A pathway in Pan troglodytes.

Interactions:
- heroin => 6-acetylmorphine (catalysed by CES2; PMID 20649590)
- heroin => 6-acetylmorphine (catalysed by BCHE; PMID 16778732)
- heroin => 6-acetylmorphine (catalysed by CES1; PMID 20649590)
- heroin => morphine (Catalysis can take place nonenzymatically in the serum as well.; PMID 16778732)
- 6-acetylmorphine => morphine (catalysed by CES2, CES1, BCHE; PMID 12773168, 16778732)
- morphine -> [morphine metabolism]

Genes and proteins (3): BCHE, CES1, CES2

Metabolites: morphine, heroin, 6-acetylmorphine

Pathway name: Heroin metabolism
Organism: Pan troglodytes. WikiPathways WP2645.
This pathway was inferred from Homo sapiens pathway WP2645.gpml (WP2645_r139960) with a 100.0% conversion rate.
Classified as: xenobiotic metabolic pathway; heroin drug pathway; drug pathway

Pathway complementing the morphine metabolism pathway around heroin. The catalytic efficiency is substantially greater for CES2 (a.k.a. hCE-2) compared to other esterases.

Linked pathways: morphine metabolism
Notes on components:
- BCHE: pseudocholinesterase; catalysation takes place in serum
- CES1: catalyzed in liver
- 6-acetylmorphine: 6-monoacetylmorphine
- CES2: catalyzed in liver; catalytic efficiency is substantially greater for hCE-2 compared to other esterases.
- BCHE: pseudocholinesterase
Literature for components:
- BCHE: PMID 16778732
- CES1: PMID 12773168
- CES2: PMID 16778732
References:
- Hatfield MJ et al. (2010) Biochemical and molecular analysis of carboxylesterase-mediated hydrolysis of cocaine and heroin. Br J Pharmacol. PMID 20649590
- Sawynok J (1986) The therapeutic use of heroin: a review of the pharmacological literature. Can J Physiol Pharmacol. PMID 2420426
- Redinbo MR et al. (2003) Human carboxylesterase 1: from drug metabolism to drug discovery. Biochem Soc Trans. PMID 12773168
- Milella MS et al. (2023) Heroin and its metabolites: relevance to heroin use disorder. Transl Psychiatry. PMID 37031205
- Maurer HH et al. (2006) Toxicokinetics of drugs of abuse: current knowledge of the isoenzymes involved in the human metabolism of tetrahydrocannabinol, cocaine, heroin, morphine, and codeine. Ther Drug Monit. PMID 16778732